Organism: Nitrosomonas ureae. Proteins placed by automatic annotation (unreviewed entries).

Sub-pathway: N(2)-acetyl-L-ornithine from L-glutamate
Step 1 of 4: amino-acid N-acetyltransferase (EC 2.3.1.1). Genes: argA (SAMN05216406_1038, A0A1H2DQ78)
  L-glutamate + acetyl-CoA = N-acetyl-L-glutamate + CoA + H(+) [RHEA:24292]
Step 1 of 4: amino-acid N-acetyltransferase (EC 2.3.1.1); glutamate N-acetyltransferase (EC 2.3.1.35). Genes: argJ (SAMN05216406_10380, A0A0S3AIJ1)
  L-glutamate + acetyl-CoA = N-acetyl-L-glutamate + CoA + H(+) [RHEA:24292]
  N(2)-acetyl-L-ornithine + L-glutamate = N-acetyl-L-glutamate + L-ornithine [RHEA:15349]
Step 2 of 4: acetylglutamate kinase (EC 2.7.2.8). Genes: argB (SAMN05216406_11313, A0A0S3AGZ8)
  N-acetyl-L-glutamate + ATP = N-acetyl-L-glutamyl 5-phosphate + ADP [RHEA:14629]
Step 3 of 4: N-acetyl-gamma-glutamyl-phosphate reductase (EC 1.2.1.38). Genes: argC (SAMN05216406_11614, A0A0S3AIL5)
  N-acetyl-L-glutamate 5-semialdehyde + phosphate + NADP(+) = N-acetyl-L-glutamyl 5-phosphate + NADPH + H(+) [RHEA:21588]
Step 4 of 4: acetylornithine transaminase (EC 2.6.1.11). Genes: argD (SAMN05216406_13626, A0A1H2GSA1)
  N(2)-acetyl-L-ornithine + 2-oxoglutarate = N-acetyl-L-glutamate 5-semialdehyde + L-glutamate [RHEA:18049]

Sub-pathway: carbamoyl phosphate from bicarbonate
Step 1 of 1: carbamoyl-phosphate synthase (glutamine-hydrolyzing) (EC 6.3.5.5). Genes: carA (SAMN05216406_10837, A0A0S3AMG7)
  hydrogencarbonate + L-glutamine + 2 ATP + H2O = carbamoyl phosphate + L-glutamate + 2 ADP + phosphate + 2 H(+) [RHEA:18633]
  L-glutamine + H2O = L-glutamate + NH4(+) [RHEA:15889]
Step 1 of 1: carbamoyl-phosphate synthase (glutamine-hydrolyzing) (EC 6.3.5.5); carbamoyl-phosphate synthase (ammonia) (EC 6.3.4.16). Genes: carB (SAMN05216406_10838, A0A0S3AMY7)
  hydrogencarbonate + L-glutamine + 2 ATP + H2O = carbamoyl phosphate + L-glutamate + 2 ADP + phosphate + 2 H(+) [RHEA:18633]
  hydrogencarbonate + NH4(+) + 2 ATP = carbamoyl phosphate + 2 ADP + phosphate + 2 H(+) [RHEA:18029]

Sub-pathway: L-arginine from L-ornithine and carbamoyl phosphate
Step 1 of 3: ornithine carbamoyltransferase (EC 2.1.3.3). Genes: SAMN05216406_13627 (A0A0S3AJD7)
  carbamoyl phosphate + L-ornithine = L-citrulline + phosphate + H(+) [RHEA:19513]
Step 2 of 3: argininosuccinate synthase (EC 6.3.4.5). Genes: argG (SAMN05216406_13628, A0A1H2GS07)
  L-citrulline + L-aspartate + ATP = 2-(N(omega)-L-arginino)succinate + AMP + diphosphate + H(+) [RHEA:10932]
Step 3 of 3: argininosuccinate lyase (EC 4.3.2.1). Genes: argH (SAMN05216406_11156, A0A0S3AMB2)
  2-(N(omega)-L-arginino)succinate = fumarate + L-arginine [RHEA:24020]

Pathway: L-arginine biosynthesis (amino-acid biosynthesis) in Nitrosomonas ureae.
